Cell cycle organisation > germline development > gamete fusion > gamete fusion factor (DMP8-9)
Setaria viridis, MapMan bin assignment (PLAZA 5.0)

Identifier: 13.7.2.2
Parent bin: Cell cycle organisation > germline development > gamete fusion

Genes assigned to this bin (1):
- Sevir.4G098700
